# Fatty acid biosynthesis - Thiohalobacter sp. COW1
KEGG pathway thic00061
Organism: Thiohalobacter sp. COW1 (Prokaryotes > Bacteria > other Gammaproteobacteria > Thiohalobacter)
The steps and any description are KEGG's general ones. This genome's genes are matched to them by orthology.
Only part of this genome's gene assignments is listed here.
Class: Metabolism > Lipid metabolism

[Fatty acid biosynthesis, elongation (module M00083, complete in this genome)]
Step 1: Acetyl-[acyl-carrier protein] + Malonyl-[acyl-carrier protein] => Acetoacetyl-[acp]. Acetyl-[acyl-carrier protein] + Malonyl-[acyl-carrier protein] <=> Acetoacetyl-[acp] + CO2 + Acyl-carrier protein (R04355, EC 2.3.1.179, 2.3.1.41). Catalysed by 3-oxoacyl-[acyl-carrier-protein] synthase I: fabB (TspCOW1_30230); 3-oxoacyl-[acyl-carrier-protein] synthase II: fabF1 (TspCOW1_08140).
Step 2: Acetoacetyl-[acp] <=> (3R)-3-Hydroxybutanoyl-[acyl-carrier protein]. (3R)-3-Hydroxybutanoyl-[acyl-carrier protein] + NADP+ <=> Acetoacetyl-[acp] + NADPH + H+ (R04533, EC 1.1.1.100). Catalysed by 3-oxoacyl-[acyl-carrier protein] reductase: fabG (TspCOW1_08160).
Step 3: (3R)-3-Hydroxybutanoyl-[acyl-carrier protein] <=> But-2-enoyl-[acyl-carrier protein]. (3R)-3-Hydroxybutanoyl-[acyl-carrier protein] <=> But-2-enoyl-[acyl-carrier protein] + H2O (R04428, EC 4.2.1.59). Catalysed by 3-hydroxyacyl-[acyl-carrier protein] dehydratase / trans-2-decenoyl-[acyl-carrier protein] isomerase: fabA (TspCOW1_30240); 3-hydroxyacyl-[acyl-carrier-protein] dehydratase: fabZ (TspCOW1_05850).
Step 4: But-2-enoyl-[acyl-carrier protein] <=> Butyryl-[acp]. Butyryl-[acp] + NAD+ <=> But-2-enoyl-[acyl-carrier protein] + NADH + H+ (R04429, EC 1.3.1.9). Catalysed by enoyl-[acyl-carrier protein] reductase I: TspCOW1_10540. Alternatively: Butyryl-[acp] + NADP+ <=> But-2-enoyl-[acyl-carrier protein] + NADPH + H+ (R04430, EC 1.3.1.10). Catalysed by enoyl-[acyl-carrier protein] reductase I: TspCOW1_10540.
Step 5: Butyryl-[acp] + Malonyl-[acyl-carrier protein] => 3-Oxohexanoyl-[acp]. Butyryl-[acp] + Malonyl-[acyl-carrier protein] <=> 3-Oxohexanoyl-[acp] + CO2 + Acyl-carrier protein (R04952, EC 2.3.1.179, 2.3.1.41). Catalysed by 3-oxoacyl-[acyl-carrier-protein] synthase I: fabB; 3-oxoacyl-[acyl-carrier-protein] synthase II: fabF1.
Step 6: 3-Oxohexanoyl-[acp] <=> (3R)-3-Hydroxyhexanoyl-[acyl-carrier protein]. (3R)-3-Hydroxyhexanoyl-[acyl-carrier protein] + NADP+ <=> 3-Oxohexanoyl-[acp] + NADPH + H+ (R04953, EC 1.1.1.100). Catalysed by 3-oxoacyl-[acyl-carrier protein] reductase: fabG.
Step 7: (3R)-3-Hydroxyhexanoyl-[acyl-carrier protein] <=> trans-Hex-2-enoyl-[acp]. (3R)-3-Hydroxyhexanoyl-[acyl-carrier protein] <=> trans-Hex-2-enoyl-[acp] + H2O (R04954, EC 4.2.1.59). Catalysed by 3-hydroxyacyl-[acyl-carrier protein] dehydratase / trans-2-decenoyl-[acyl-carrier protein] isomerase: fabA; 3-hydroxyacyl-[acyl-carrier-protein] dehydratase: fabZ.
Step 8: trans-Hex-2-enoyl-[acp] <=> Hexanoyl-[acp]. Hexanoyl-[acp] + NAD+ <=> trans-Hex-2-enoyl-[acp] + NADH + H+ (R04955, EC 1.3.1.9). Catalysed by enoyl-[acyl-carrier protein] reductase I: TspCOW1_10540. Alternatively: Hexanoyl-[acp] + NADP+ <=> trans-Hex-2-enoyl-[acp] + NADPH + H+ (R04956, EC 1.3.1.10). Catalysed by enoyl-[acyl-carrier protein] reductase I: TspCOW1_10540.
Step 9: Hexanoyl-[acp] + Malonyl-[acyl-carrier protein] => 3-Oxooctanoyl-[acp]. Hexanoyl-[acp] + Malonyl-[acyl-carrier protein] <=> 3-Oxooctanoyl-[acp] + CO2 + Acyl-carrier protein (R04957, EC 2.3.1.179, 2.3.1.41). Catalysed by 3-oxoacyl-[acyl-carrier-protein] synthase I: fabB; 3-oxoacyl-[acyl-carrier-protein] synthase II: fabF1.
Step 10: 3-Oxooctanoyl-[acp] <=> (3R)-3-Hydroxyoctanoyl-[acyl-carrier protein]. (3R)-3-Hydroxyoctanoyl-[acyl-carrier protein] + NADP+ <=> 3-Oxooctanoyl-[acp] + NADPH + H+ (R04536, EC 1.1.1.100). Catalysed by 3-oxoacyl-[acyl-carrier protein] reductase: fabG.
Step 11: (3R)-3-Hydroxyoctanoyl-[acyl-carrier protein] <=> trans-Oct-2-enoyl-[acp]. (3R)-3-Hydroxyoctanoyl-[acyl-carrier protein] <=> trans-Oct-2-enoyl-[acp] + H2O (R04537, EC 4.2.1.59). Catalysed by 3-hydroxyacyl-[acyl-carrier protein] dehydratase / trans-2-decenoyl-[acyl-carrier protein] isomerase: fabA; 3-hydroxyacyl-[acyl-carrier-protein] dehydratase: fabZ.
Step 12: trans-Oct-2-enoyl-[acp] <=> Octanoyl-[acp]. Octanoyl-[acp] + NAD+ <=> trans-Oct-2-enoyl-[acp] + NADH + H+ (R04958, EC 1.3.1.9). Catalysed by enoyl-[acyl-carrier protein] reductase I: TspCOW1_10540. Alternatively: Octanoyl-[acp] + NADP+ <=> trans-Oct-2-enoyl-[acp] + NADPH + H+ (R04959, EC 1.3.1.10). Catalysed by enoyl-[acyl-carrier protein] reductase I: TspCOW1_10540.
Step 13: Octanoyl-[acp] + Malonyl-[acyl-carrier protein] => 3-Oxodecanoyl-[acp]. Octanoyl-[acp] + Malonyl-[acyl-carrier protein] <=> 3-Oxodecanoyl-[acp] + CO2 + Acyl-carrier protein (R04960, EC 2.3.1.179, 2.3.1.41). Catalysed by 3-oxoacyl-[acyl-carrier-protein] synthase I: fabB; 3-oxoacyl-[acyl-carrier-protein] synthase II: fabF1.
Step 14: 3-Oxodecanoyl-[acp] <=> (3R)-3-Hydroxydecanoyl-[acyl-carrier protein]. (3R)-3-Hydroxydecanoyl-[acyl-carrier protein] + NADP+ <=> 3-Oxodecanoyl-[acp] + NADPH (R04534, EC 1.1.1.100). Catalysed by 3-oxoacyl-[acyl-carrier protein] reductase: fabG.
Step 15: (3R)-3-Hydroxydecanoyl-[acyl-carrier protein] <=> trans-Dec-2-enoyl-[acp]. (3R)-3-Hydroxydecanoyl-[acyl-carrier protein] <=> trans-Dec-2-enoyl-[acp] + H2O (R04535, EC 4.2.1.59). Catalysed by 3-hydroxyacyl-[acyl-carrier protein] dehydratase / trans-2-decenoyl-[acyl-carrier protein] isomerase: fabA; 3-hydroxyacyl-[acyl-carrier-protein] dehydratase: fabZ.
Step 16: trans-Dec-2-enoyl-[acp] <=> Decanoyl-[acp]. Decanoyl-[acp] + NAD+ <=> trans-Dec-2-enoyl-[acp] + NADH + H+ (R04961, EC 1.3.1.9). Catalysed by enoyl-[acyl-carrier protein] reductase I: TspCOW1_10540. Alternatively: Decanoyl-[acp] + NADP+ <=> trans-Dec-2-enoyl-[acp] + NADPH + H+ (R04962, EC 1.3.1.10). Catalysed by enoyl-[acyl-carrier protein] reductase I: TspCOW1_10540.
Step 17: Decanoyl-[acp] + Malonyl-[acyl-carrier protein] => 3-Oxododecanoyl-[acp]. Decanoyl-[acp] + Malonyl-[acyl-carrier protein] <=> 3-Oxododecanoyl-[acp] + CO2 + Acyl-carrier protein (R04963, EC 2.3.1.179, 2.3.1.41). Catalysed by 3-oxoacyl-[acyl-carrier-protein] synthase I: fabB; 3-oxoacyl-[acyl-carrier-protein] synthase II: fabF1.
Step 18: 3-Oxododecanoyl-[acp] <=> (3R)-3-Hydroxydodecanoyl-[acyl-carrier protein]. (3R)-3-Hydroxydodecanoyl-[acyl-carrier protein] + NADP+ <=> 3-Oxododecanoyl-[acp] + NADPH + H+ (R04964, EC 1.1.1.100). Catalysed by 3-oxoacyl-[acyl-carrier protein] reductase: fabG.
Step 19: (3R)-3-Hydroxydodecanoyl-[acyl-carrier protein] <=> trans-Dodec-2-enoyl-[acp]. (3R)-3-Hydroxydodecanoyl-[acyl-carrier protein] <=> trans-Dodec-2-enoyl-[acp] + H2O (R04965, EC 4.2.1.59). Catalysed by 3-hydroxyacyl-[acyl-carrier protein] dehydratase / trans-2-decenoyl-[acyl-carrier protein] isomerase: fabA; 3-hydroxyacyl-[acyl-carrier-protein] dehydratase: fabZ.
Step 20: trans-Dodec-2-enoyl-[acp] <=> Dodecanoyl-[acyl-carrier protein]. Dodecanoyl-[acyl-carrier protein] + NAD+ <=> trans-Dodec-2-enoyl-[acp] + NADH + H+ (R04724, EC 1.3.1.9). Catalysed by enoyl-[acyl-carrier protein] reductase I: TspCOW1_10540. Alternatively: Dodecanoyl-[acyl-carrier protein] + NADP+ <=> trans-Dodec-2-enoyl-[acp] + NADPH + H+ (R04725, EC 1.3.1.10). Catalysed by enoyl-[acyl-carrier protein] reductase I: TspCOW1_10540.
Step 21: Dodecanoyl-[acyl-carrier protein] + Malonyl-[acyl-carrier protein] => 3-Oxotetradecanoyl-[acp]. Dodecanoyl-[acyl-carrier protein] + Malonyl-[acyl-carrier protein] <=> 3-Oxotetradecanoyl-[acp] + CO2 + Acyl-carrier protein (R04726, EC 2.3.1.179, 2.3.1.41). Catalysed by 3-oxoacyl-[acyl-carrier-protein] synthase I: fabB; 3-oxoacyl-[acyl-carrier-protein] synthase II: fabF1.
Step 22: 3-Oxotetradecanoyl-[acp] <=> (3R)-3-Hydroxytetradecanoyl-[acyl-carrier protein]. (3R)-3-Hydroxytetradecanoyl-[acyl-carrier protein] + NADP+ <=> 3-Oxotetradecanoyl-[acp] + NADPH + H+ (R04566, EC 1.1.1.100). Catalysed by 3-oxoacyl-[acyl-carrier protein] reductase: fabG.
Step 23: (3R)-3-Hydroxytetradecanoyl-[acyl-carrier protein] <=> trans-Tetradec-2-enoyl-[acp]. (3R)-3-Hydroxytetradecanoyl-[acyl-carrier protein] <=> trans-Tetradec-2-enoyl-[acp] + H2O (R04568, EC 4.2.1.59). Catalysed by 3-hydroxyacyl-[acyl-carrier protein] dehydratase / trans-2-decenoyl-[acyl-carrier protein] isomerase: fabA; 3-hydroxyacyl-[acyl-carrier-protein] dehydratase: fabZ.
Step 24: trans-Tetradec-2-enoyl-[acp] <=> Tetradecanoyl-[acp]. Tetradecanoyl-[acp] + NAD+ <=> trans-Tetradec-2-enoyl-[acp] + NADH + H+ (R04966, EC 1.3.1.9). Catalysed by enoyl-[acyl-carrier protein] reductase I: TspCOW1_10540. Alternatively: Tetradecanoyl-[acp] + NADP+ <=> trans-Tetradec-2-enoyl-[acp] + NADPH + H+ (R04967, EC 1.3.1.10). Catalysed by enoyl-[acyl-carrier protein] reductase I: TspCOW1_10540.
Step 25: Tetradecanoyl-[acp] + Malonyl-[acyl-carrier protein] => 3-Oxohexadecanoyl-[acp]. Tetradecanoyl-[acp] + Malonyl-[acyl-carrier protein] <=> 3-Oxohexadecanoyl-[acp] + CO2 + Acyl-carrier protein (R04968, EC 2.3.1.179, 2.3.1.41). Catalysed by 3-oxoacyl-[acyl-carrier-protein] synthase I: fabB; 3-oxoacyl-[acyl-carrier-protein] synthase II: fabF1.
Step 26: 3-Oxohexadecanoyl-[acp] <=> (3R)-3-Hydroxypalmitoyl-[acyl-carrier protein]. (3R)-3-Hydroxypalmitoyl-[acyl-carrier protein] + NADP+ <=> 3-Oxohexadecanoyl-[acp] + NADPH + H+ (R04543, EC 1.1.1.100). Catalysed by 3-oxoacyl-[acyl-carrier protein] reductase: fabG.
Step 27: (3R)-3-Hydroxypalmitoyl-[acyl-carrier protein] <=> trans-Hexadec-2-enoyl-[acp]. (3R)-3-Hydroxypalmitoyl-[acyl-carrier protein] <=> trans-Hexadec-2-enoyl-[acp] + H2O (R04544, EC 4.2.1.59). Catalysed by 3-hydroxyacyl-[acyl-carrier protein] dehydratase / trans-2-decenoyl-[acyl-carrier protein] isomerase: fabA; 3-hydroxyacyl-[acyl-carrier-protein] dehydratase: fabZ.
Step 28: trans-Hexadec-2-enoyl-[acp] <=> Hexadecanoyl-[acp]. Hexadecanoyl-[acp] + NAD+ <=> trans-Hexadec-2-enoyl-[acp] + NADH + H+ (R04969, EC 1.3.1.9). Catalysed by enoyl-[acyl-carrier protein] reductase I: TspCOW1_10540. Alternatively: Hexadecanoyl-[acp] + NADP+ <=> trans-Hexadec-2-enoyl-[acp] + NADPH + H+ (R04970, EC 1.3.1.10). Catalysed by enoyl-[acyl-carrier protein] reductase I: TspCOW1_10540.

[Fatty acid biosynthesis, initiation (module M00082, complete in this genome)]
Step 1: Acetyl-CoA <=> Malonyl-CoA. ATP + Acetyl-CoA + HCO3- <=> ADP + Orthophosphate + Malonyl-CoA (R00742, EC 6.4.1.2). Catalysed by acetyl-CoA carboxylase, biotin carboxylase subunit: accC (TspCOW1_18710); acetyl-CoA carboxylase carboxyl transferase subunit alpha: accA (TspCOW1_05940); acetyl-CoA carboxylase carboxyl transferase subunit beta: accD (TspCOW1_10800); acetyl-CoA carboxylase biotin carboxyl carrier protein: TspCOW1_18730.
Step 2: Malonyl-CoA => Malonyl-[acyl-carrier protein]. Malonyl-CoA + Acyl-carrier protein <=> CoA + Malonyl-[acyl-carrier protein] (R01626, EC 2.3.1.39). Catalysed by [acyl-carrier-protein] S-malonyltransferase: fabD (TspCOW1_08170).
Step 3: From the substrate of step 1: Acetyl-CoA => Acetyl-[acyl-carrier protein]. Reaction R01624.
Step 4: Acetyl-[acyl-carrier protein] + Malonyl-[acyl-carrier protein] => Acetoacetyl-[acp]. Reaction R04355 (fabB, fabF1), as in step 1 of module M00083.
- Alternative to steps 3-4: Acetyl-CoA + Malonyl-[acyl-carrier protein] => Acetoacetyl-[acp]. Acetyl-CoA + Malonyl-[acyl-carrier protein] <=> Acetoacetyl-[acp] + CoA + CO2 (R10707, EC 2.3.1.180). Catalysed by 3-oxoacyl-[acyl-carrier-protein] synthase III: fabH (TspCOW1_08180).

[Further reactions]
- Hexadecanoic acid => Palmitoyl-CoA. ATP + Hexadecanoic acid + CoA <=> AMP + Palmitoyl-CoA + Diphosphate (R01280, EC 6.2.1.3). Catalysed by long-chain-fatty-acid---CoA ligase: TspCOW1_07990, TspCOW1_21830.
- Acyl-[acyl-carrier protein] + Malonyl-[acyl-carrier protein] => 3-Oxoacyl-[acyl-carrier protein]. Acyl-[acyl-carrier protein] + Malonyl-[acyl-carrier protein] <=> 3-Oxoacyl-[acyl-carrier protein] + CO2 + Acyl-carrier protein (R02768, EC 2.3.1.179, 2.3.1.41). Catalysed by 3-oxoacyl-[acyl-carrier-protein] synthase I: fabB; 3-oxoacyl-[acyl-carrier-protein] synthase II: fabF1.
- 3-Oxoacyl-[acyl-carrier protein] <=> (3R)-3-Hydroxyacyl-[acyl-carrier protein]. (3R)-3-Hydroxyacyl-[acyl-carrier protein] + NADP+ <=> 3-Oxoacyl-[acyl-carrier protein] + NADPH + H+ (R02767, EC 1.1.1.100). Catalysed by 3-oxoacyl-[acyl-carrier protein] reductase: fabG.
- (3R)-3-Hydroxyacyl-[acyl-carrier protein] <=> trans-2,3-Dehydroacyl-[acyl-carrier protein]. (3R)-3-Hydroxyacyl-[acyl-carrier protein] <=> trans-2,3-Dehydroacyl-[acyl-carrier protein] + H2O (R10208, EC 4.2.1.59). Catalysed by 3-hydroxyacyl-[acyl-carrier protein] dehydratase / trans-2-decenoyl-[acyl-carrier protein] isomerase: fabA; 3-hydroxyacyl-[acyl-carrier-protein] dehydratase: fabZ.
- trans-2,3-Dehydroacyl-[acyl-carrier protein] <=> Acyl-[acyl-carrier protein]. Acyl-[acyl-carrier protein] + NAD+ <=> trans-2,3-Dehydroacyl-[acyl-carrier protein] + NADH + H+ (R01403, EC 1.3.1.9). Catalysed by enoyl-[acyl-carrier protein] reductase I: TspCOW1_10540.
- trans-2,3-Dehydroacyl-[acyl-carrier protein] <=> Acyl-[acyl-carrier protein]. Acyl-[acyl-carrier protein] + NADP+ <=> trans-2,3-Dehydroacyl-[acyl-carrier protein] + NADPH + H+ (R01404, EC 1.3.1.10). Catalysed by enoyl-[acyl-carrier protein] reductase I: TspCOW1_10540.
- Hexadecanoyl-[acp] + Malonyl-[acyl-carrier protein] => 3-Oxostearoyl-[acp]. Hexadecanoyl-[acp] + Malonyl-[acyl-carrier protein] <=> 3-Oxostearoyl-[acp] + Acyl-carrier protein + CO2 (R07762, EC 2.3.1.179, 2.3.1.41). Catalysed by 3-oxoacyl-[acyl-carrier-protein] synthase I: fabB; 3-oxoacyl-[acyl-carrier-protein] synthase II: fabF1.
- 3-Oxostearoyl-[acp] <=> (3R)-3-Hydroxyoctadecanoyl-[acyl-carrier protein]. 3-Oxostearoyl-[acp] + NADPH + H+ <=> (3R)-3-Hydroxyoctadecanoyl-[acyl-carrier protein] + NADP+ (R07763, EC 1.1.1.100). Catalysed by 3-oxoacyl-[acyl-carrier protein] reductase: fabG.
- (3R)-3-Hydroxyoctadecanoyl-[acyl-carrier protein] <=> (2E)-Octadecenoyl-[acp]. (3R)-3-Hydroxyoctadecanoyl-[acyl-carrier protein] <=> (2E)-Octadecenoyl-[acp] + H2O (R07764, EC 2.3.1.-, 4.2.1.-). Catalysed by 3-hydroxyacyl-[acyl-carrier-protein] dehydratase: fabZ.
- (2E)-Octadecenoyl-[acp] <=> Octadecanoyl-[acyl-carrier protein]. (2E)-Octadecenoyl-[acp] + NADH + H+ <=> Octadecanoyl-[acyl-carrier protein] + NAD+ (R07765, EC 1.3.1.9). Catalysed by enoyl-[acyl-carrier protein] reductase I: TspCOW1_10540.
- trans-Dec-2-enoyl-[acp] <=> cis-Dec-3-enoyl-[acp] (R07639, EC 5.3.3.14). Catalysed by 3-hydroxyacyl-[acyl-carrier protein] dehydratase / trans-2-decenoyl-[acyl-carrier protein] isomerase: fabA.
- Long-chain fatty acid => Long-chain acyl-CoA. ATP + Long-chain fatty acid + CoA <=> AMP + Diphosphate + Long-chain acyl-CoA (R00390, EC 6.2.1.3). Catalysed by long-chain-fatty-acid---CoA ligase: TspCOW1_07990, TspCOW1_21830.

[Modules complete in this genome]
- beta-Oxidation, acyl-CoA synthesis (M00086)
- Fatty acid biosynthesis, initiation (M00082)
- Fatty acid biosynthesis, elongation (M00083)
